MapMan bin: RNA processing > RNA modification > methylthiolation
Species: Chara braunii
Database: MapMan bin assignment (PLAZA 5.0)
Identifier: 16.5.6
Parent bin: RNA processing > RNA modification
Child terms with annotated genes: RNA processing > RNA modification > methylthiolation > tRNA methylthiotransferase (1)

RNA processing > RNA modification > methylthiolation > tRNA methylthiotransferase (1):
CBR_g25878
